A KEGG organism pathway
Organism: Sphingomonas sabuli (Prokaryotes > Bacteria > Alphaproteobacteria > Sphingomonas)
Projected from a reference pathway through KEGG orthologs, so not all of it need apply to this organism.
Only part of this genome's gene assignments is listed here.

Reactions:
* Malonyl-CoA + Acyl-carrier protein => Malonyl-[acyl-carrier protein]. Malonyl-CoA + Acyl-carrier protein <=> CoA + Malonyl-[acyl-carrier protein] (R01626, EC 2.3.1.39). Catalysed by [acyl-carrier-protein] S-malonyltransferase: fabD (H8M03_04200).
* Apo-[acyl-carrier protein] => Acyl-carrier protein. CoA + Apo-[acyl-carrier protein] <=> Adenosine 3',5'-bisphosphate + Acyl-carrier protein (R01625, EC 2.7.8.7). Catalysed by holo-[acyl-carrier protein] synthase: H8M03_07125.

This pathway is Mycolic acid biosynthesis - Sphingomonas sabuli.
KEGG pathway ssau00074
Class: Metabolism > Lipid metabolism
